L-arginine biosynthesis in Phascolarctobacterium succinatutens YIT 12067

Class: Amino-acid biosynthesis. Proteins placed by automatic annotation (unreviewed entries).

Sub-pathway: N(2)-acetyl-L-ornithine from L-glutamate
Step 1 of 4: amino-acid N-acetyltransferase (EC 2.3.1.1); glutamate N-acetyltransferase (EC 2.3.1.35). Genes: argJ (HMPREF9443_00673, E8LCV0)
  L-glutamate + acetyl-CoA = N-acetyl-L-glutamate + CoA + H(+) [RHEA:24292]
  N(2)-acetyl-L-ornithine + L-glutamate = N-acetyl-L-glutamate + L-ornithine [RHEA:15349]
Step 2 of 4: acetylglutamate kinase (EC 2.7.2.8). Genes: argB (HMPREF9443_00672, E8LCU9)
  N-acetyl-L-glutamate + ATP = N-acetyl-L-glutamyl 5-phosphate + ADP [RHEA:14629]
Step 3 of 4: N-acetyl-gamma-glutamyl-phosphate reductase (EC 1.2.1.38). Genes: argC (HMPREF9443_00674, E8LCV1)
  N-acetyl-L-glutamate 5-semialdehyde + phosphate + NADP(+) = N-acetyl-L-glutamyl 5-phosphate + NADPH + H(+) [RHEA:21588]
Step 4 of 4: acetylornithine transaminase (EC 2.6.1.11). Genes: argD (HMPREF9443_00671, E8LCU8)
  N(2)-acetyl-L-ornithine + 2-oxoglutarate = N-acetyl-L-glutamate 5-semialdehyde + L-glutamate [RHEA:18049]

Sub-pathway: carbamoyl phosphate from bicarbonate
Step 1 of 1: carbamoyl-phosphate synthase (glutamine-hydrolyzing) (EC 6.3.5.5). Genes: carA (HMPREF9443_00325, E8LBW2)
  hydrogencarbonate + L-glutamine + 2 ATP + H2O = carbamoyl phosphate + L-glutamate + 2 ADP + phosphate + 2 H(+) [RHEA:18633]
  L-glutamine + H2O = L-glutamate + NH4(+) [RHEA:15889]
Step 1 of 1: carbamoyl-phosphate synthase (glutamine-hydrolyzing) (EC 6.3.5.5); carbamoyl-phosphate synthase (ammonia) (EC 6.3.4.16). Genes: carB (HMPREF9443_00324, E8LBW1)
  hydrogencarbonate + L-glutamine + 2 ATP + H2O = carbamoyl phosphate + L-glutamate + 2 ADP + phosphate + 2 H(+) [RHEA:18633]
  hydrogencarbonate + NH4(+) + 2 ATP = carbamoyl phosphate + 2 ADP + phosphate + 2 H(+) [RHEA:18029]

Sub-pathway: L-arginine from L-ornithine and carbamoyl phosphate
Step 2 of 3: argininosuccinate synthase (EC 6.3.4.5). Genes: argG (HMPREF9443_00668, E8LCU5)
  L-citrulline + L-aspartate + ATP = 2-(N(omega)-L-arginino)succinate + AMP + diphosphate + H(+) [RHEA:10932]
Step 3 of 3: argininosuccinate lyase (EC 4.3.2.1). Genes: argH (HMPREF9443_00667, E8LCU4)
  2-(N(omega)-L-arginino)succinate = fumarate + L-arginine [RHEA:24020]

Not placed at a step:
Other members. Genes: argR (HMPREF9443_00630, E8LCQ7)
